palmitate biosynthesis II (type II fatty acid synthase) in Minicystis rosea
Subsystem of Minicystis-rosea (paromita98/RECONSTRUCTION-OF-GENOME-SCALE-METABOLIC-MODEL), a genome-scale metabolic model of Minicystis rosea. It holds 95 reactions and 19 genes.

1. Butanoate:CoA ligase (AMP-forming) (rxn00873_c0), EC 6.2.1.3
   ATP + CoA + Butyrate -> H+ + AMP + PPi + Butyryl-CoA  (cytosol)
   Genes: NZ_CP016211_1_3178765_3177107 or NZ_CP016211_1_8035428_8036978

2. Palmitate:CoA ligase (AMP-forming) (rxn00947_c0), EC 6.2.1.3
   ATP + CoA + Palmitate -> H+ + AMP + PPi + Palmitoyl-CoA  (cytosol)
   Genes: NZ_CP016211_1_3178765_3177107 or NZ_CP016211_1_8035428_8036978

3. FACOAL140(ISO) (rxn05247_c0), EC 6.2.1.3
   ATP + CoA + fa1 -> AMP + PPi + fa1coa  (cytosol)
   Genes: NZ_CP016211_1_3178765_3177107 or NZ_CP016211_1_8035428_8036978

4. FACOAL150(anteiso) (rxn05248_c0), EC 6.2.1.3
   ATP + CoA + fa4 -> AMP + PPi + fa4coa  (cytosol)
   Genes: NZ_CP016211_1_3178765_3177107 or NZ_CP016211_1_8035428_8036978

5. FACOAL150(ISO) (rxn05249_c0), EC 6.2.1.3
   ATP + CoA + fa3 -> AMP + PPi + fa3coa  (cytosol)
   Genes: NZ_CP016211_1_3178765_3177107 or NZ_CP016211_1_8035428_8036978

6. FACOAL160(ISO) (rxn05250_c0), EC 6.2.1.3
   ATP + CoA + fa6 -> AMP + PPi + fa6coa  (cytosol)
   Genes: NZ_CP016211_1_3178765_3177107 or NZ_CP016211_1_8035428_8036978

7. FACOAL170(anteiso) (rxn05251_c0), EC 6.2.1.3
   ATP + CoA + fa12 -> AMP + PPi + fa12coa  (cytosol)
   Genes: NZ_CP016211_1_3178765_3177107 or NZ_CP016211_1_8035428_8036978

8. FACOAL170(ISO) (rxn05252_c0), EC 6.2.1.3
   ATP + CoA + fa11 -> AMP + PPi + fa11coa  (cytosol)
   Genes: NZ_CP016211_1_3178765_3177107 or NZ_CP016211_1_8035428_8036978

9. Dodecanoyl-[acyl-carrier protein]:malonyl-CoA C-acyltransferase(decarboxylating, oxoacyl- and enoyl-reducing) (rxn05324_c0), EC 2.3.1.86
   H+ + NADH + (2E)-Dodecenoyl-[acp] -> NAD + Dodecanoyl-ACP  (cytosol)
   Genes: NZ_CP016211_1_13304001_13305551 or NZ_CP016211_1_13551650_13550145 or NZ_CP016211_1_3178756_3177104 or NZ_CP016211_1_5282130_5280631 or NZ_CP016211_1_8035431_8036960 or NZ_CP016211_1_8438867_8440465 or NZ_CP016211_1_9373393_9375018

10. dodecanoyl-[acyl-carrier-protein]:malonyl-[acyl-carrier-protein] C-acyltransferase (decarboxylating) (rxn05345_c0), EC 2.3.1.86
   H+ + Dodecanoyl-ACP + Malonyl-acyl-carrierprotein- -> CO2 + 3-oxotetradecanoyl-acp + ACP  (cytosol)
   Genes: NZ_CP016211_1_13304001_13305551 or NZ_CP016211_1_13551650_13550145 or NZ_CP016211_1_13983376_13982402 or NZ_CP016211_1_3178756_3177104 or NZ_CP016211_1_3443720_3442746 or NZ_CP016211_1_5282130_5280631 or NZ_CP016211_1_5654920_5653655 or NZ_CP016211_1_5961538_5960567 or NZ_CP016211_1_8035431_8036960 or NZ_CP016211_1_8438867_8440465 or NZ_CP016211_1_9373393_9375018

11. (3R)-3-Hydroxytetradecanoyl-[acyl-carrier-protein]:NADP+ oxidoreductase (rxn05342_c0), EC 2.3.1.86
   NADP + HMA <-> H+ + NADPH + 3-oxotetradecanoyl-acp  (cytosol)
   Genes: NZ_CP016211_1_13304001_13305551 or NZ_CP016211_1_13551650_13550145 or NZ_CP016211_1_3178756_3177104 or NZ_CP016211_1_3427563_3426823 or NZ_CP016211_1_5282130_5280631 or NZ_CP016211_1_8035431_8036960 or NZ_CP016211_1_8438867_8440465 or NZ_CP016211_1_9373393_9375018

12. Dodecanoyl-[acyl-carrier-protein] hydrolase (rxn06556_c0), EC 3.1.2.21
   H2O + Dodecanoyl-ACP -> H+ + ACP + ddca  (cytosol)
   Genes: NZ_CP016211_1_2309254_2307209 or NZ_CP016211_1_4736361_4734124 or NZ_CP016211_1_5119726_5121930 or NZ_CP016211_1_5125871_5124018 or NZ_CP016211_1_5372550_5370310

13. acyl-coenzyme A ligase (rxn09452_c0), EC 6.2.1.3
   ATP + CoA + ddca -> H+ + AMP + PPi + Lauroyl-CoA  (cytosol)
   Genes: NZ_CP016211_1_3178765_3177107 or NZ_CP016211_1_8035428_8036978

14. (3R)-3-Hydroxybutanoyl-[acyl-carrier-protein] hydro-lyase (rxn05329_c0), EC 4.2.1.59, 4.2.1.58, 4.2.1.60, 4.2.1.61
   (R)-3-Hydroxybutanoyl-[acyl-carrier protein] -> H2O + But-2-enoyl-[acyl-carrier protein]  (cytosol)

15. Butyryl-[acyl-carrier protein]:malonyl-CoA C-acyltransferase(decarboxylating, oxoacyl- and enoyl-reducing) (rxn05322_c0), EC 2.3.1.86
   H+ + NADH + But-2-enoyl-[acyl-carrier protein] -> NAD + Butyryl-ACP  (cytosol)
   Genes: NZ_CP016211_1_13304001_13305551 or NZ_CP016211_1_13551650_13550145 or NZ_CP016211_1_3178756_3177104 or NZ_CP016211_1_5282130_5280631 or NZ_CP016211_1_8035431_8036960 or NZ_CP016211_1_8438867_8440465 or NZ_CP016211_1_9373393_9375018

16. butyryl-[acyl-carrier protein]:malonyl-[acyl-carrier-protein] C-acyltransferase (decarboxylating) (rxn05346_c0), EC 2.3.1.86
   H+ + Butyryl-ACP + Malonyl-acyl-carrierprotein- -> CO2 + 3-Oxohexanoyl-[acp] + ACP  (cytosol)
   Genes: NZ_CP016211_1_13304001_13305551 or NZ_CP016211_1_13551650_13550145 or NZ_CP016211_1_13983376_13982402 or NZ_CP016211_1_3178756_3177104 or NZ_CP016211_1_3443720_3442746 or NZ_CP016211_1_5282130_5280631 or NZ_CP016211_1_5654920_5653655 or NZ_CP016211_1_5961538_5960567 or NZ_CP016211_1_8035431_8036960 or NZ_CP016211_1_8438867_8440465 or NZ_CP016211_1_9373393_9375018

17. (3R)-3-Hydroxyhexanoyl-[acyl-carrier-protein]:NADP+ oxidoreductase (rxn05337_c0), EC 2.3.1.86
   NADP + D-3-Hydroxyhexanoyl-[acp] <-> H+ + NADPH + 3-Oxohexanoyl-[acp]  (cytosol)
   Genes: NZ_CP016211_1_13304001_13305551 or NZ_CP016211_1_13551650_13550145 or NZ_CP016211_1_3178756_3177104 or NZ_CP016211_1_3427563_3426823 or NZ_CP016211_1_5282130_5280631 or NZ_CP016211_1_8035431_8036960 or NZ_CP016211_1_8438867_8440465 or NZ_CP016211_1_9373393_9375018

18. 3-hydroxyacyl-[acyl-carrier-protein] dehydratase (n-C4:0) (rxn07981_c0), EC 4.2.1.59, 4.2.1.58, 4.2.1.60, 4.2.1.61
   (R)-3-Hydroxyacyl-[acyl-carrier protein] <-> H2O + But-2-enoyl-[acyl-carrier protein]  (cytosol)

19. (3R)-3-Hydroxybutanoyl-[acyl-carrier-protein] hydro-lyase (rxn05330_c0), EC 2.3.1.86
   D-3-Hydroxyhexanoyl-[acp] <-> H2O + (2E)-Hexenoyl-[acp]  (cytosol)
   Genes: NZ_CP016211_1_13304001_13305551 or NZ_CP016211_1_13551650_13550145 or NZ_CP016211_1_3178756_3177104 or NZ_CP016211_1_5282130_5280631 or NZ_CP016211_1_8035431_8036960 or NZ_CP016211_1_8438867_8440465 or NZ_CP016211_1_9373393_9375018

20. Hexanoyl-[acyl-carrier protein]:malonyl-CoA C-acyltransferase(decarboxylating, oxoacyl- and enoyl-reducing) (rxn05326_c0), EC 2.3.1.86
   H+ + NADH + (2E)-Hexenoyl-[acp] -> NAD + Hexanoyl-ACP  (cytosol)
   Genes: NZ_CP016211_1_13304001_13305551 or NZ_CP016211_1_13551650_13550145 or NZ_CP016211_1_3178756_3177104 or NZ_CP016211_1_5282130_5280631 or NZ_CP016211_1_8035431_8036960 or NZ_CP016211_1_8438867_8440465 or NZ_CP016211_1_9373393_9375018

21. hexanoyl-[acyl-carrier protein]:malonyl-[acyl-carrier-protein] C-acyltransferase (decarboxylating) (rxn05350_c0), EC 2.3.1.86
   H+ + Hexanoyl-ACP + Malonyl-acyl-carrierprotein- -> CO2 + 3-oxooctanoyl-acp + ACP  (cytosol)
   Genes: NZ_CP016211_1_13304001_13305551 or NZ_CP016211_1_13551650_13550145 or NZ_CP016211_1_13983376_13982402 or NZ_CP016211_1_3178756_3177104 or NZ_CP016211_1_3443720_3442746 or NZ_CP016211_1_5282130_5280631 or NZ_CP016211_1_5654920_5653655 or NZ_CP016211_1_5961538_5960567 or NZ_CP016211_1_8035431_8036960 or NZ_CP016211_1_8438867_8440465 or NZ_CP016211_1_9373393_9375018

22. (3R)-3-Hydroxyoctanoyl-[acyl-carrier-protein]:NADP+ oxidoreductase (rxn05341_c0), EC 2.3.1.86
   NADP + (R)-3-Hydroxyoctanoyl-[acyl-carrier protein] <-> H+ + NADPH + 3-oxooctanoyl-acp  (cytosol)
   Genes: NZ_CP016211_1_13304001_13305551 or NZ_CP016211_1_13551650_13550145 or NZ_CP016211_1_3178756_3177104 or NZ_CP016211_1_3427563_3426823 or NZ_CP016211_1_5282130_5280631 or NZ_CP016211_1_8035431_8036960 or NZ_CP016211_1_8438867_8440465 or NZ_CP016211_1_9373393_9375018

23. (3R)-3-Hydroxypalmitoyl-[acyl-carrier-protein] hydro-lyase (rxn05332_c0), EC 2.3.1.86
   R-3-hydroxypalmitoyl-acyl-carrierprotein- <-> H2O + (2E)-Hexadecenoyl-[acp]  (cytosol)
   Genes: NZ_CP016211_1_13304001_13305551 or NZ_CP016211_1_13551650_13550145 or NZ_CP016211_1_3178756_3177104 or NZ_CP016211_1_5282130_5280631 or NZ_CP016211_1_8035431_8036960 or NZ_CP016211_1_8438867_8440465 or NZ_CP016211_1_9373393_9375018

24. Hexadecanoyl-[acyl-carrier protein]:malonyl-CoA C-acyltransferase(decarboxylating, oxoacyl- and enoyl-reducing) (rxn05328_c0), EC 2.3.1.86
   H+ + NADH + (2E)-Hexadecenoyl-[acp] -> NAD + hexadecanoyl-acp  (cytosol)
   Genes: NZ_CP016211_1_13304001_13305551 or NZ_CP016211_1_13551650_13550145 or NZ_CP016211_1_3178756_3177104 or NZ_CP016211_1_5282130_5280631 or NZ_CP016211_1_8035431_8036960 or NZ_CP016211_1_8438867_8440465 or NZ_CP016211_1_9373393_9375018

25. trans hexadecenoyl-[acp] reductase (rxn08392_c0), EC 1.3.1.9
   H+ + NADH + (2E)-Hexadecenoyl-[acp] -> NAD + Palmitoyl-ACP  (cytosol)

26. 3-oxoacyl-[acyl-carrier-protein] synthase (n-C18:0) (rxn08001_c0), EC 2.3.1.179, 2.3.1.41
   H+ + Malonyl-acyl-carrierprotein- + Palmitoyl-ACP -> CO2 + ACP + 3-Oxooctadecanoyl-[acyl-carrier protein]  (cytosol)
   Genes: NZ_CP016211_1_5654920_5653655

27. 3-oxoacyl-[acyl-carrier-protein] reductase (n-C18:0) (rxn07992_c0), EC 1.1.1.100
   H+ + NADPH + 3-Oxooctadecanoyl-[acyl-carrier protein] <-> NADP + R-3-Hydroxyoctadecanoyl-acyl-carrierprotein-  (cytosol)
   Genes: NZ_CP016211_1_3427563_3426823

28. 3-hydroxyacyl-[acyl-carrier-protein] dehydratase (n-C18:0) (rxn07979_c0), EC 4.2.1.59, 4.2.1.58, 4.2.1.60, 4.2.1.61
   R-3-Hydroxyoctadecanoyl-acyl-carrierprotein- -> H2O + trans-octadec-2-enoyl-[acyl-carrier protein]  (cytosol)

29. (3R)-3-Hydroxybutanoyl-[acyl-carrier-protein] hydro-lyase (rxn05334_c0), EC 2.3.1.86
   (R)-3-Hydroxyoctanoyl-[acyl-carrier protein] -> H2O + (2E)-Octenoyl-[acp]  (cytosol)
   Genes: NZ_CP016211_1_13304001_13305551 or NZ_CP016211_1_13551650_13550145 or NZ_CP016211_1_3178756_3177104 or NZ_CP016211_1_5282130_5280631 or NZ_CP016211_1_8035431_8036960 or NZ_CP016211_1_8438867_8440465 or NZ_CP016211_1_9373393_9375018

30. Octanoyl-[acyl-carrier protein]:malonyl-CoA C-acyltransferase(decarboxylating, oxoacyl- and enoyl-reducing) (rxn05325_c0), EC 2.3.1.86
   H+ + NADH + (2E)-Octenoyl-[acp] -> NAD + Octanoyl-ACP  (cytosol)
   Genes: NZ_CP016211_1_13304001_13305551 or NZ_CP016211_1_13551650_13550145 or NZ_CP016211_1_3178756_3177104 or NZ_CP016211_1_5282130_5280631 or NZ_CP016211_1_8035431_8036960 or NZ_CP016211_1_8438867_8440465 or NZ_CP016211_1_9373393_9375018

31. Octanoyl-[acyl-carrier protein]:malonyl-[acyl-carrier-protein] C-acyltransferase (decarboxylating) (rxn05343_c0), EC 2.3.1.86
   H+ + Octanoyl-ACP + Malonyl-acyl-carrierprotein- -> CO2 + 3-oxodecanoyl-acp + ACP  (cytosol)
   Genes: NZ_CP016211_1_13304001_13305551 or NZ_CP016211_1_13551650_13550145 or NZ_CP016211_1_13983376_13982402 or NZ_CP016211_1_3178756_3177104 or NZ_CP016211_1_3443720_3442746 or NZ_CP016211_1_5282130_5280631 or NZ_CP016211_1_5654920_5653655 or NZ_CP016211_1_5961538_5960567 or NZ_CP016211_1_8035431_8036960 or NZ_CP016211_1_8438867_8440465 or NZ_CP016211_1_9373393_9375018

32. (3R)-3-Hydroxydecanoyl-[acyl-carrier-protein]:NADP+ oxidoreductase (rxn05338_c0), EC 2.3.1.86
   H+ + NADPH + 3-oxodecanoyl-acp -> NADP + (R)-3-Hydroxydecanoyl-[acyl-carrier protein]  (cytosol)
   Genes: NZ_CP016211_1_13304001_13305551 or NZ_CP016211_1_13551650_13550145 or NZ_CP016211_1_3178756_3177104 or NZ_CP016211_1_3427563_3426823 or NZ_CP016211_1_5282130_5280631 or NZ_CP016211_1_8035431_8036960 or NZ_CP016211_1_8438867_8440465 or NZ_CP016211_1_9373393_9375018

33. (3R)-3-Hydroxybutanoyl-[acyl-carrier-protein] hydro-lyase (rxn05333_c0), EC 2.3.1.86
   (R)-3-Hydroxydecanoyl-[acyl-carrier protein] <-> H2O + (2E)-Decenoyl-[acp]  (cytosol)
   Genes: NZ_CP016211_1_13304001_13305551 or NZ_CP016211_1_13551650_13550145 or NZ_CP016211_1_3178756_3177104 or NZ_CP016211_1_5282130_5280631 or NZ_CP016211_1_8035431_8036960 or NZ_CP016211_1_8438867_8440465 or NZ_CP016211_1_9373393_9375018

34. Decanoyl-[acyl-carrier protein]:malonyl-CoA C-acyltransferase(decarboxylating, oxoacyl- and enoyl-reducing) (rxn05327_c0), EC 2.3.1.86
   H+ + NADH + (2E)-Decenoyl-[acp] -> NAD + Decanoyl-ACP  (cytosol)
   Genes: NZ_CP016211_1_13304001_13305551 or NZ_CP016211_1_13551650_13550145 or NZ_CP016211_1_3178756_3177104 or NZ_CP016211_1_5282130_5280631 or NZ_CP016211_1_8035431_8036960 or NZ_CP016211_1_8438867_8440465 or NZ_CP016211_1_9373393_9375018

35. Decanoyl-[acyl-carrier protein]:malonyl-[acyl-carrier-protein] C-acyltransferase (decarboxylating) (rxn05348_c0), EC 2.3.1.86
   H+ + Decanoyl-ACP + Malonyl-acyl-carrierprotein- -> CO2 + 3-oxododecanoyl-acp + ACP  (cytosol)
   Genes: NZ_CP016211_1_13304001_13305551 or NZ_CP016211_1_13551650_13550145 or NZ_CP016211_1_13983376_13982402 or NZ_CP016211_1_3178756_3177104 or NZ_CP016211_1_3443720_3442746 or NZ_CP016211_1_5282130_5280631 or NZ_CP016211_1_5654920_5653655 or NZ_CP016211_1_5961538_5960567 or NZ_CP016211_1_8035431_8036960 or NZ_CP016211_1_8438867_8440465 or NZ_CP016211_1_9373393_9375018

36. (3R)-3-Hydroxydodecanoyl-[acyl-carrier-protein]:NADP+ oxidoreductase (rxn05340_c0), EC 2.3.1.86
   NADP + D-3-Hydroxydodecanoyl-[acp] <-> H+ + NADPH + 3-oxododecanoyl-acp  (cytosol)
   Genes: NZ_CP016211_1_13304001_13305551 or NZ_CP016211_1_13551650_13550145 or NZ_CP016211_1_3178756_3177104 or NZ_CP016211_1_3427563_3426823 or NZ_CP016211_1_5282130_5280631 or NZ_CP016211_1_8035431_8036960 or NZ_CP016211_1_8438867_8440465 or NZ_CP016211_1_9373393_9375018

37. fatty-acyl-ACP hydrolase (rxn08433_c0), EC 3.1.2.14
   H2O + Decanoyl-ACP -> H+ + ACP + Decanoate  (cytosol)

38. fatty-acid--CoA ligase (decanoate), peroxisomal (rxn09453_c0), EC 6.2.1.3
   ATP + CoA + Decanoate -> H+ + AMP + PPi + Decanoyl-CoA  (cytosol)
   Genes: NZ_CP016211_1_3178765_3177107 or NZ_CP016211_1_8035428_8036978

39. fatty-acyl-ACP hydrolase (rxn08438_c0), EC 3.1.2.14
   H2O + Octanoyl-ACP -> H+ + ACP + octanoate  (cytosol)

40. octanoyl-CoA ligase (rxn09444_c0), EC 6.2.1.3
   ATP + CoA + octanoate -> H+ + AMP + PPi + Octanoyl-CoA  (cytosol)
   Genes: NZ_CP016211_1_3178765_3177107 or NZ_CP016211_1_8035428_8036978

41. (3R)-3-Hydroxypalmitoyl-[acyl-carrier-protein] hydro-lyase (rxn05335_c0), EC 2.3.1.86
   HMA <-> H2O + (2E)-Tetradecenoyl-[acp]  (cytosol)
   Genes: NZ_CP016211_1_13304001_13305551 or NZ_CP016211_1_13551650_13550145 or NZ_CP016211_1_3178756_3177104 or NZ_CP016211_1_5282130_5280631 or NZ_CP016211_1_8035431_8036960 or NZ_CP016211_1_8438867_8440465 or NZ_CP016211_1_9373393_9375018

42. Tetradecanoyl-[acyl-carrier protein]:malonyl-CoA C-acyltransferase(decarboxylating, oxoacyl- and enoyl-reducing) (rxn05323_c0), EC 2.3.1.86
   H+ + NADH + (2E)-Tetradecenoyl-[acp] -> NAD + Myristoyl-ACP  (cytosol)
   Genes: NZ_CP016211_1_13304001_13305551 or NZ_CP016211_1_13551650_13550145 or NZ_CP016211_1_3178756_3177104 or NZ_CP016211_1_5282130_5280631 or NZ_CP016211_1_8035431_8036960 or NZ_CP016211_1_8438867_8440465 or NZ_CP016211_1_9373393_9375018

43. Tetradecanoyl-[acyl-carrier protein]:malonyl-[acyl-carrier-protein] C-acyltransferase (decarboxylating) (rxn05344_c0), EC 2.3.1.86
   H+ + Myristoyl-ACP + Malonyl-acyl-carrierprotein- -> CO2 + 3-oxohexadecanoyl-acp + ACP  (cytosol)
   Genes: NZ_CP016211_1_13304001_13305551 or NZ_CP016211_1_13551650_13550145 or NZ_CP016211_1_13983376_13982402 or NZ_CP016211_1_3178756_3177104 or NZ_CP016211_1_3443720_3442746 or NZ_CP016211_1_5282130_5280631 or NZ_CP016211_1_5654920_5653655 or NZ_CP016211_1_5961538_5960567 or NZ_CP016211_1_8035431_8036960 or NZ_CP016211_1_8438867_8440465 or NZ_CP016211_1_9373393_9375018

44. (3R)-3-Hydroxypalmitoyl-[acyl-carrier-protein]:NADP+ oxidoreductase (rxn05336_c0), EC 2.3.1.86
   NADP + R-3-hydroxypalmitoyl-acyl-carrierprotein- <-> H+ + NADPH + 3-oxohexadecanoyl-acp  (cytosol)
   Genes: NZ_CP016211_1_13304001_13305551 or NZ_CP016211_1_13551650_13550145 or NZ_CP016211_1_3178756_3177104 or NZ_CP016211_1_3427563_3426823 or NZ_CP016211_1_5282130_5280631 or NZ_CP016211_1_8035431_8036960 or NZ_CP016211_1_8438867_8440465 or NZ_CP016211_1_9373393_9375018

45. fatty-acyl-ACP hydrolase (rxn08434_c0), EC 3.1.2.14
   H2O + Myristoyl-ACP -> H+ + ACP + Myristic acid  (cytosol)

46. acyl-coenzyme A ligase (rxn05736_c0), EC 6.2.1.3
   ATP + CoA + Myristic acid -> H+ + AMP + PPi + Myristoyl-CoA  (cytosol)
   Genes: NZ_CP016211_1_3178765_3177107 or NZ_CP016211_1_8035428_8036978

47. (3R)-3-Hydroxybutanoyl-[acyl-carrier protein]:NADP+ oxidoreductase (rxn05339_c0), EC 2.3.1.86
   NADP + (R)-3-Hydroxybutanoyl-[acyl-carrier protein] <-> H+ + NADPH + Acetoacetyl-ACP  (cytosol)
   Genes: NZ_CP016211_1_13304001_13305551 or NZ_CP016211_1_13551650_13550145 or NZ_CP016211_1_3178756_3177104 or NZ_CP016211_1_3427563_3426823 or NZ_CP016211_1_5282130_5280631 or NZ_CP016211_1_8035431_8036960 or NZ_CP016211_1_8438867_8440465 or NZ_CP016211_1_9373393_9375018

48. Acyl-[acyl-carrier-protein]:malonyl-[acyl-carrier-protein] C-acyltransferase (decarboxylating) (rxn05347_c0), EC 2.3.1.86
   H+ + Malonyl-acyl-carrierprotein- + Acetyl-ACP -> CO2 + Acetoacetyl-ACP + ACP  (cytosol)
   Genes: NZ_CP016211_1_13304001_13305551 or NZ_CP016211_1_13551650_13550145 or NZ_CP016211_1_13983376_13982402 or NZ_CP016211_1_3178756_3177104 or NZ_CP016211_1_3443720_3442746 or NZ_CP016211_1_5282130_5280631 or NZ_CP016211_1_5654920_5653655 or NZ_CP016211_1_5961538_5960567 or NZ_CP016211_1_8035431_8036960 or NZ_CP016211_1_8438867_8440465 or NZ_CP016211_1_9373393_9375018

49. acyl-[acyl-carrier-protein]:NAD+ oxidoreductase (rxn05994_c0), EC 1.3.1.9
   H+ + NADH + trans-2,3-Dehydroacyl-[acyl-carrier protein] -> NAD + Acyl-[acyl-carrier protein]  (cytosol)

50. (3R)-3-Hydroxypalmitoyl-[acyl-carrier protein] hydro-lyase (rxn06698_c0), EC 4.2.1.59, 4.2.1.58, 4.2.1.60, 4.2.1.61
   R-3-hydroxypalmitoyl-acyl-carrierprotein- <-> H2O + 2-Hexadecenoyl-[acyl-carrier protein]  (cytosol)

51. rxn07579 (rxn07579_c0), EC 1.3.1.9
   H+ + NADH + (2E)-Octadecenoyl-[acp] -> NAD + Stearoyl-[acyl-carrier protein]  (cytosol)

52. RXN-9548 (rxn34724_c0), EC 3.1.2.14
   H2O + Stearoyl-[acyl-carrier protein] -> H+ + ACP + ocdca  (cytosol)

53. acyl-coenzyme A ligase (rxn09449_c0), EC 6.2.1.3
   ATP + CoA + ocdca -> H+ + AMP + PPi + strcoa  (cytosol)
   Genes: NZ_CP016211_1_3178765_3177107 or NZ_CP016211_1_8035428_8036978

54. 3-oxoacyl-[acyl-carrier-protein] synthase (n-C12:1) (rxn07997_c0), EC 2.3.1.179, 2.3.1.41
   H+ + Malonyl-acyl-carrierprotein- + cis-dec-3-enoyl-[acyl-carrier protein] -> CO2 + ACP + 3-oxo-cis-dodec-5-enoyl-[acyl-carrier protein]  (cytosol)
   Genes: NZ_CP016211_1_5654920_5653655

55. 3-oxoacyl-[acyl-carrier-protein] reductase (n-C12:1) (rxn07987_c0), EC 1.1.1.100
   H+ + NADPH + 3-oxo-cis-dodec-5-enoyl-[acyl-carrier protein] <-> NADP + (R)-3-hydroxy-cis-dodec-5-enoyl-[acyl-carrier protein]  (cytosol)
   Genes: NZ_CP016211_1_3427563_3426823

56. 3-hydroxyacyl-[acyl-carrier-protein] dehydratase (n-C12:1) (rxn07976_c0), EC 4.2.1.59, 4.2.1.58, 4.2.1.60, 4.2.1.61
   (R)-3-hydroxy-cis-dodec-5-enoyl-[acyl-carrier protein] -> H2O + trans-3-cis-5-dodecenoyl-[acyl-carrier protein]  (cytosol)

57. enoyl-[acyl-carrier-protein] reductase (NADH) (n-C12:1) (rxn08386_c0), EC 1.3.1.9
   H+ + NADH + trans-3-cis-5-dodecenoyl-[acyl-carrier protein] <-> NAD + cis-dodec-5-enoyl-[acyl-carrier protein]  (cytosol)

58. 3-oxoacyl-[acyl-carrier-protein] synthase (n-C14:1) (rxn07998_c0), EC 2.3.1.179, 2.3.1.41
   H+ + Malonyl-acyl-carrierprotein- + cis-dodec-5-enoyl-[acyl-carrier protein] -> CO2 + ACP + 3-oxo-cis-myristol-7-eoyl-[acyl-carrier protein]  (cytosol)
   Genes: NZ_CP016211_1_5654920_5653655

59. 3-oxoacyl-[acyl-carrier-protein] reductase (n-C14:1) (rxn07989_c0), EC 1.1.1.100
   H+ + NADPH + 3-oxo-cis-myristol-7-eoyl-[acyl-carrier protein] <-> NADP + (R)-3-hydroxy-cis-myristol-7-eoyl-[acyl-carrier protein]  (cytosol)
   Genes: NZ_CP016211_1_3427563_3426823

60. 3-hydroxyacyl-[acyl-carrier-protein] dehydratase (n-C14:1) (rxn07977_c0), EC 4.2.1.59, 4.2.1.58, 4.2.1.60, 4.2.1.61
   (R)-3-hydroxy-cis-myristol-7-eoyl-[acyl-carrier protein] -> H2O + trans-3-cis-7-myristoleoyl-[acyl-carrier protein]  (cytosol)

61. enoyl-[acyl-carrier-protein] reductase (NADH) (n-C14:1) (rxn08390_c0), EC 1.3.1.9
   H+ + NADH + trans-3-cis-7-myristoleoyl-[acyl-carrier protein] <-> NAD + Tetradecenoyl-ACP  (cytosol)

62. 3-oxoacyl-[acyl-carrier-protein] synthase (n-C16:1) (rxn08000_c0), EC 2.3.1.179, 2.3.1.41
   H+ + Malonyl-acyl-carrierprotein- + Tetradecenoyl-ACP -> CO2 + ACP + 3-oxo-cis-palm-9-eoyl-[acyl-carrier protein]  (cytosol)
   Genes: NZ_CP016211_1_5654920_5653655

63. 3-oxoacyl-[acyl-carrier-protein] reductase (n-C16:1) (rxn07991_c0), EC 1.1.1.100
   H+ + NADPH + 3-oxo-cis-palm-9-eoyl-[acyl-carrier protein] <-> NADP + (R)-3-hydroxy-cis-palm-9-eoyl-[acyl-carrier protein]  (cytosol)
   Genes: NZ_CP016211_1_3427563_3426823

64. 3-hydroxyacyl-[acyl-carrier-protein] dehydratase (n-C16:1) (rxn07978_c0), EC 4.2.1.59, 4.2.1.58, 4.2.1.60, 4.2.1.61
   (R)-3-hydroxy-cis-palm-9-eoyl-[acyl-carrier protein] -> H2O + trans-3-cis-9-palmitoleoyl-[acyl-carrier protein]  (cytosol)

65. enoyl-[acyl-carrier-protein] reductase (NADH) (n-C16:1) (rxn08394_c0), EC 1.3.1.9
   H+ + NADH + trans-3-cis-9-palmitoleoyl-[acyl-carrier protein] <-> NAD + Hexadecenoyl-ACP  (cytosol)

66. 3-oxoacyl-[acyl-carrier-protein] synthase (n-C18:1) (rxn08002_c0), EC 2.3.1.179, 2.3.1.41
   H+ + Malonyl-acyl-carrierprotein- + Hexadecenoyl-ACP -> CO2 + ACP + 3-oxo-cis-vacc-11-enoyl-[acyl-carrier protein]  (cytosol)
   Genes: NZ_CP016211_1_5654920_5653655

67. 3-oxoacyl-[acyl-carrier-protein] reductase (n-C18:1) (rxn07993_c0), EC 1.1.1.100
   H+ + NADPH + 3-oxo-cis-vacc-11-enoyl-[acyl-carrier protein] <-> NADP + (R)-3-hydroxy-cis-vacc-11-enoyl-[acyl-carrier protein]  (cytosol)
   Genes: NZ_CP016211_1_3427563_3426823

68. 3-hydroxyacyl-[acyl-carrier-protein] dehydratase (n-C18:1) (rxn07980_c0), EC 4.2.1.59, 4.2.1.58, 4.2.1.60, 4.2.1.61
   (R)-3-hydroxy-cis-vacc-11-enoyl-[acyl-carrier protein] -> H2O + trans-3-cis-11-vacceoyl-[acyl-carrier protein]  (cytosol)

69. enoyl-[acyl-carrier-protein] reductase (NADH) (n-C18:1) (rxn08398_c0), EC 1.3.1.9
   H+ + NADH + trans-3-cis-11-vacceoyl-[acyl-carrier protein] <-> NAD + Octadecenoyl-ACP  (cytosol)

70. fatty-acid-CoA ligase (decanoate transport via vectoral Co-A coupling) (rxn08448_c0), EC 6.2.1.3
   ATP [cytosol] + CoA [cytosol] + H+ [extracellular space] + Decanoate [extracellular space] -> 2 H+ [cytosol] + AMP [cytosol] + PPi [cytosol] + Decanoyl-CoA [cytosol]
   Genes: NZ_CP016211_1_3178765_3177107 or NZ_CP016211_1_8035428_8036978

71. fatty-acid-CoA ligase (dodecanoate transport via vectoral Co-A coupling) (rxn08449_c0), EC 6.2.1.3
   ATP [cytosol] + CoA [cytosol] + H+ [extracellular space] + ddca [extracellular space] -> 2 H+ [cytosol] + AMP [cytosol] + PPi [cytosol] + Lauroyl-CoA [cytosol]
   Genes: NZ_CP016211_1_3178765_3177107 or NZ_CP016211_1_8035428_8036978

72. fatty-acid-CoA ligase (tetradecanoate transport via vectoral Co-A coupling) (rxn08450_c0), EC 6.2.1.3
   ATP [cytosol] + CoA [cytosol] + H+ [extracellular space] + Myristic acid [extracellular space] -> 2 H+ [cytosol] + AMP [cytosol] + PPi [cytosol] + Myristoyl-CoA [cytosol]
   Genes: NZ_CP016211_1_3178765_3177107 or NZ_CP016211_1_8035428_8036978

73. fatty-acid-CoA ligase (tetradecenoate transport via vectoral Co-A coupling) (rxn08451_c0), EC 6.2.1.3
   ATP [cytosol] + CoA [cytosol] + H+ [extracellular space] + tetradecenoate [extracellular space] -> H+ [cytosol] + AMP [cytosol] + PPi [cytosol] + Tetradecenoyl-CoA [cytosol]
   Genes: NZ_CP016211_1_3178765_3177107 or NZ_CP016211_1_8035428_8036978

74. fatty-acid-CoA ligase (hexadecanoate transport via vectoral Co-A coupling) (rxn08452_c0), EC 6.2.1.3
   ATP [cytosol] + CoA [cytosol] + H+ [extracellular space] + Palmitate [extracellular space] -> 2 H+ [cytosol] + AMP [cytosol] + PPi [cytosol] + Palmitoyl-CoA [cytosol]
   Genes: NZ_CP016211_1_3178765_3177107 or NZ_CP016211_1_8035428_8036978

75. fatty-acid-CoA ligase (hexadecenoate transport via vectoral Co-A coupling) (rxn08453_c0), EC 6.2.1.3
   ATP [cytosol] + CoA [cytosol] + H+ [extracellular space] + hexadecenoate [extracellular space] -> H+ [cytosol] + AMP [cytosol] + PPi [cytosol] + Hexadecenoyl-CoA [cytosol]
   Genes: NZ_CP016211_1_3178765_3177107 or NZ_CP016211_1_8035428_8036978

76. fatty-acid-CoA ligase (octadecanoate transport via vectoral Co-A coupling) (rxn08454_c0), EC 6.2.1.3
   ATP [cytosol] + CoA [cytosol] + H+ [extracellular space] + ocdca [extracellular space] -> 2 H+ [cytosol] + AMP [cytosol] + PPi [cytosol] + strcoa [cytosol]
   Genes: NZ_CP016211_1_3178765_3177107 or NZ_CP016211_1_8035428_8036978

77. fatty-acid-CoA ligase (octadecenoate transport via vectoral Co-A coupling) (rxn08455_c0), EC 6.2.1.3
   ATP [cytosol] + CoA [cytosol] + H+ [extracellular space] + octadecenoate [extracellular space] -> H+ [cytosol] + AMP [cytosol] + PPi [cytosol] + Octadecenoyl-CoA [cytosol]
   Genes: NZ_CP016211_1_3178765_3177107 or NZ_CP016211_1_8035428_8036978

78. fatty-acid-CoA ligase (hexanoate transport via vectoral Co-A coupling) (rxn08456_c0), EC 6.2.1.3
   ATP [cytosol] + CoA [cytosol] + H+ [extracellular space] + Hexanoate [extracellular space] -> 2 H+ [cytosol] + AMP [cytosol] + PPi [cytosol] + Hexanoyl-CoA [cytosol]
   Genes: NZ_CP016211_1_3178765_3177107 or NZ_CP016211_1_8035428_8036978

79. fatty-acid-CoA ligase (octanoate transport via vectoral Co-A coupling) (rxn08457_c0), EC 6.2.1.3
   ATP [cytosol] + CoA [cytosol] + H+ [extracellular space] + octanoate [extracellular space] -> 2 H+ [cytosol] + AMP [cytosol] + PPi [cytosol] + Octanoyl-CoA [cytosol]
   Genes: NZ_CP016211_1_3178765_3177107 or NZ_CP016211_1_8035428_8036978

80. fatty-acid--CoA ligase (octadecynoate) (rxn09447_c0), EC 6.2.1.3
   ATP + CoA + octadecynoate -> AMP + PPi + Octadecynoyl-CoA  (cytosol)
   Genes: NZ_CP016211_1_3178765_3177107 or NZ_CP016211_1_8035428_8036978

81. fatty-acyl-ACP hydrolase (rxn09456_c0), EC 3.1.2.14
   H2O + Octadecanoyl-ACP -> H+ + ACP + ocdca  (cytosol)

82. fatty-acid--CoA ligase (Iso-C16:1) (rxn10019_c0), EC 6.2.1.3
   ATP + CoA + Fatty acid (Iso-C16:1) <-> H+ + AMP + PPi + Iso-C16:1 CoA  (cytosol)
   Genes: NZ_CP016211_1_3178765_3177107 or NZ_CP016211_1_8035428_8036978

83. fatty-acid--CoA ligase (anteiso-C17:1) (rxn10020_c0), EC 6.2.1.3
   ATP + CoA + Fatty acid (Anteiso-C17:1) <-> H+ + AMP + PPi + Anteiso-C17:1 CoA  (cytosol)
   Genes: NZ_CP016211_1_3178765_3177107 or NZ_CP016211_1_8035428_8036978

84. fatty-acid--CoA ligase (Iso-C17:1) (rxn10021_c0), EC 6.2.1.3
   ATP + CoA + Fatty acid (Iso-C17:1) <-> H+ + AMP + PPi + Iso-C17:1 CoA  (cytosol)
   Genes: NZ_CP016211_1_3178765_3177107 or NZ_CP016211_1_8035428_8036978

85. fatty-acid--CoA ligase (Iso-C14:0) (rxn10404_c0), EC 6.2.1.3
   ATP + CoA + fa1 -> AMP + PPi + Iso-C14:0 CoA  (cytosol)
   Genes: NZ_CP016211_1_3178765_3177107 or NZ_CP016211_1_8035428_8036978

86. fatty-acid--CoA ligase (anteiso-C15:0) (rxn10405_c0), EC 6.2.1.3
   ATP + CoA + fa4 -> AMP + PPi + Anteiso-C15:0 CoA  (cytosol)
   Genes: NZ_CP016211_1_3178765_3177107 or NZ_CP016211_1_8035428_8036978

87. fatty-acid--CoA ligase (Iso-C15:0) (rxn10406_c0), EC 6.2.1.3
   ATP + CoA + fa3 -> AMP + PPi + Iso-C15:0 CoA  (cytosol)
   Genes: NZ_CP016211_1_3178765_3177107 or NZ_CP016211_1_8035428_8036978

88. fatty-acid--CoA ligase (Iso-C16:0) (rxn10407_c0), EC 6.2.1.3
   ATP + CoA + fa6 -> AMP + PPi + Iso-C16:0 CoA  (cytosol)
   Genes: NZ_CP016211_1_3178765_3177107 or NZ_CP016211_1_8035428_8036978

89. fatty-acid--CoA ligase (Iso-C17:0) (rxn10409_c0), EC 6.2.1.3
   ATP + CoA + fa11 -> AMP + PPi + Iso-C17:0 CoA  (cytosol)
   Genes: NZ_CP016211_1_3178765_3177107 or NZ_CP016211_1_8035428_8036978

90. acyl coa transferase (c18:1(c9)) (rxn12282_c0), EC 6.2.1.3
   ATP + CoA + Oleate -> H+ + AMP + PPi + cis-octadec-9-enoyl-coa  (cytosol)
   Genes: NZ_CP016211_1_3178765_3177107 or NZ_CP016211_1_8035428_8036978

91. b-ketoacyl synthetase (Iso-C14:0) (rxn13667_c0), EC 2.3.1.179, 2.3.1.41
   12 H+ + 8 NADPH + 4 Malonyl-acyl-carrierprotein- + Iso-C6:0 ACP -> 4 CO2 + 4 H2O + 8 NADP + 4 ACP + Iso-C14:0 ACP  (cytosol)
   Genes: NZ_CP016211_1_5654920_5653655

92. b-ketoacyl synthetase (Iso-C15:0) (rxn13668_c0), EC 2.3.1.179, 2.3.1.41
   12 H+ + 8 NADPH + 4 Malonyl-acyl-carrierprotein- + Iso-C7:0 ACP -> 4 CO2 + 4 H2O + 8 NADP + 4 ACP + iso-C15:0 ACP  (cytosol)
   Genes: NZ_CP016211_1_5654920_5653655

93. b-ketoacyl synthetase (C15:0) (rxn13669_c0), EC 2.3.1.179, 2.3.1.41
   15 H+ + 10 NADPH + 5 Malonyl-acyl-carrierprotein- + Fatty Acid (n-C5:0 ACP) -> 5 CO2 + 5 H2O + 10 NADP + 5 ACP + pentadecanoyl-ACP (n-C15:0ACP)  (cytosol)
   Genes: NZ_CP016211_1_5654920_5653655

94. b-ketoacyl synthetase (Iso-C16:0) (rxn13671_c0), EC 2.3.1.179, 2.3.1.41
   15 H+ + 10 NADPH + 5 Malonyl-acyl-carrierprotein- + Iso-C6:0 ACP -> 5 CO2 + 5 H2O + 10 NADP + 5 ACP + Iso-C16:0 ACP  (cytosol)
   Genes: NZ_CP016211_1_5654920_5653655

95. b-ketoacyl synthetase (C17:0) (rxn13673_c0), EC 2.3.1.179, 2.3.1.41
   18 H+ + 12 NADPH + 6 Malonyl-acyl-carrierprotein- + Fatty Acid (n-C5:0 ACP) -> 6 CO2 + 6 H2O + 12 NADP + 6 ACP + heptadecanoyl-ACP (n-C17:0ACP)  (cytosol)
   Genes: NZ_CP016211_1_5654920_5653655

Genes: NZ_CP016211_1_3178765_3177107, NZ_CP016211_1_8035428_8036978, NZ_CP016211_1_13304001_13305551, NZ_CP016211_1_13551650_13550145, NZ_CP016211_1_3178756_3177104, NZ_CP016211_1_5282130_5280631, NZ_CP016211_1_8035431_8036960, NZ_CP016211_1_8438867_8440465, NZ_CP016211_1_9373393_9375018, NZ_CP016211_1_3427563_3426823, NZ_CP016211_1_13983376_13982402, NZ_CP016211_1_3443720_3442746, NZ_CP016211_1_5654920_5653655, NZ_CP016211_1_5961538_5960567, NZ_CP016211_1_2309254_2307209, NZ_CP016211_1_4736361_4734124, NZ_CP016211_1_5119726_5121930, NZ_CP016211_1_5125871_5124018, NZ_CP016211_1_5372550_5370310